Pathway: Glycerophospholipid metabolism - Pseudoblastomonas marina
KEGG pathway bmaa00564
Organism: Pseudoblastomonas marina (Prokaryotes > Bacteria > Alphaproteobacteria > Pseudoblastomonas)
Projected from a reference pathway through KEGG orthologs, so not all of it need apply to this organism.
Class: Metabolism > Lipid metabolism

Phosphatidylethanolamine (PE) biosynthesis, PA => PS => PE (module M00093, complete in this genome):
1. Phosphatidate => CDP-diacylglycerol. CTP + Phosphatidate <=> Diphosphate + CDP-diacylglycerol (R01799, EC 2.7.7.41). Catalysed by phosphatidate cytidylyltransferase: T8S45_05825.
2. CDP-diacylglycerol => Phosphatidylserine. CDP-diacylglycerol + L-Serine <=> CMP + Phosphatidylserine (R01800, EC 2.7.8.8). Catalysed by CDP-diacylglycerol---serine O-phosphatidyltransferase: pssA (T8S45_05865).
3. Phosphatidylserine => Phosphatidylethanolamine. Phosphatidylserine <=> Phosphatidylethanolamine + CO2 (R02055, EC 4.1.1.65). Catalysed by phosphatidylserine decarboxylase: T8S45_05870, asd (T8S45_07090).

Further reactions:
* sn-Glycero-3-phosphocholine => sn-Glycerol 3-phosphate + Choline. sn-Glycero-3-phosphocholine + H2O <=> Choline + sn-Glycerol 3-phosphate (R01030, EC 3.1.4.46). Catalysed by glycerophosphoryl diester phosphodiesterase: T8S45_00920, T8S45_11205.
* sn-Glycerol 3-phosphate <=> Glycerone phosphate. sn-Glycerol 3-phosphate + NAD+ <=> Glycerone phosphate + NADH + H+ (R00842, EC 1.1.1.94). Catalysed by glycerol-3-phosphate dehydrogenase (NAD(P)+): T8S45_00230.
* 1-Acyl-sn-glycerol 3-phosphate => Phosphatidate. Phosphatidate + CoA <=> 1-Acyl-sn-glycerol 3-phosphate + Acyl-CoA (R02241, EC 2.3.1.51). Catalysed by 1-acyl-sn-glycerol-3-phosphate acyltransferase: T8S45_07560, T8S45_09045.
* sn-Glycerol 3-phosphate <=> Glycerone phosphate. sn-Glycerol 3-phosphate + NADP+ <=> Glycerone phosphate + NADPH + H+ (R00844, EC 1.1.1.94). Catalysed by glycerol-3-phosphate dehydrogenase (NAD(P)+): T8S45_00230.
* sn-Glycerol 3-phosphate <=> Glycerone phosphate. sn-Glycerol 3-phosphate + FAD <=> Glycerone phosphate + FADH2 (R00848, EC 1.1.5.3). Catalysed by glycerol-3-phosphate dehydrogenase: T8S45_13760.
* sn-Glycerol 3-phosphate => 1-Acyl-sn-glycerol 3-phosphate. Acyl phosphate + sn-Glycerol 3-phosphate <=> 1-Acyl-sn-glycerol 3-phosphate + Orthophosphate (R12241, EC 2.3.1.275). Catalysed by acyl phosphate:glycerol-3-phosphate acyltransferase: plsY (T8S45_05015).
* sn-Glycero-3-phosphoethanolamine => Ethanolamine + sn-Glycerol 3-phosphate. sn-Glycero-3-phosphoethanolamine + H2O <=> Ethanolamine + sn-Glycerol 3-phosphate (R01470, EC 3.1.4.46). Catalysed by glycerophosphoryl diester phosphodiesterase: T8S45_00920, T8S45_11205.
* CDP-diacylglycerol => Phosphatidylglycerophosphate. CDP-diacylglycerol + sn-Glycerol 3-phosphate <=> CMP + Phosphatidylglycerophosphate (R01801, EC 2.7.8.5). Catalysed by CDP-diacylglycerol---glycerol-3-phosphate 3-phosphatidyltransferase: pgsA (T8S45_05675).
* Phosphatidylglycerol => Cardiolipin. 2 Phosphatidylglycerol <=> Cardiolipin + Glycerol (R07390, EC 2.7.8.-). Catalysed by cardiolipin synthase A/B: T8S45_08625.

Other genes on the map:
* T8S45_08225: alpha/beta hydrolase [K01048; EC 3.1.1.5]

Modules complete in this genome:
* Phosphatidylethanolamine (PE) biosynthesis, PA => PS => PE (M00093)
